# Protein modification > targeting peptide maturation > plastid

Organism: Glycine max
Source: MapMan bin assignment (PLAZA 5.0)

Protein modification > targeting peptide maturation > plastid > plastidial protease (EGY) (4):
LOC100778800, LOC100782345, LOC100808073, LOC100816506

Protein modification > targeting peptide maturation > plastid > plastidial inner envelope protease (AraSP) (2):
- LOC100800101 (membrane metalloprotease ARASP, chloroplastic)
- LOC100796242 (membrane metalloprotease ARASP, chloroplastic)

Protein modification > targeting peptide maturation > plastid > carboxy-terminal processing peptidase (CtpA) (3):
Glyma.05G165100 LOC100809518 LOC100813025

Protein modification > targeting peptide maturation > plastid > plastidic signal peptidase (PLSP/TPP) (5):
LOC100306121, LOC100785296, LOC100802457, LOC100815810, LOC100817525

Protein modification > targeting peptide maturation > plastid > stromal processing peptidase (SPP) (2):
- LOC100794716 (stromal processing peptidase, chloroplastic)
- LOC100809828 (stromal processing peptidase, chloroplastic)

Identifier: 18.11.3
Parent bin: Protein modification > targeting peptide maturation
Child terms with annotated genes: Protein modification > targeting peptide maturation > plastid > plastidial protease (EGY) (4); Protein modification > targeting peptide maturation > plastid > plastidial inner envelope protease (AraSP) (2); Protein modification > targeting peptide maturation > plastid > carboxy-terminal processing peptidase (CtpA) (3); Protein modification > targeting peptide maturation > plastid > plastidic signal peptidase (PLSP/TPP) (5); Protein modification > targeting peptide maturation > plastid > stromal processing peptidase (SPP) (2)
